Glycerophospholipid metabolism in Catenovulum maritimum Q1 (part 2 of 2)
Subsystem of EMBL GEMs Catenovulum maritimum Q1, a genome-scale metabolic model of Catenovulum maritimum Q1. It holds 186 reactions and 18 genes.
The model file names no subsystems; reactions are grouped by the subsystem or pathway that their identifiers have in BiGG, VMH, KEGG or MetaCyc, so a group may be only a fragment of its pathway.

97. 2-acyl-glycerophospho-glycerol acyltransferase (n-C18:0)
   2-Acyl-sn-glycero-3-phosphoglycerol (n-C18:0) + ATP + Octadecanoate (n-C18:0) => AMP + Phosphatidylglycerol (dioctadecanoyl, n-C18:0) + Diphosphate  (cytosol)
   Genes: WP_048690818.1

98. Lysophospholipase L2 (2-acylglycerophosphotidate, n-C18:1)
   2-octadec-11-enoyl-sn-glycerol 3-phosphate + H2O => Glycerol 3-phosphate + 2 H+ + Octadecenoate (n-C18:1)  (cytosol)
   Genes: WP_048693742.1

99. 2-acyl-glycerophospho-ethanolamine acyltransferase (n-C18:1)
   2-Acyl-sn-glycero-3-phosphoethanolamine (n-C18:1) + ATP + Octadecenoate (n-C18:1) => AMP + Phosphatidylethanolamine (dioctadec-11-enoyl, n-C18:1) + Diphosphate  (cytosol)
   Genes: WP_048690818.1

100. 2-acyl-glycerophospho-glycerol acyltransferase (n-C18:1)
   2-Acyl-sn-glycero-3-phosphoglycerol (n-C18:1) + ATP + Octadecenoate (n-C18:1) => AMP + Phosphatidylglycerol (dioctadec-11-enoyl, n-C18:1) + Diphosphate  (cytosol)
   Genes: WP_048690818.1

101. Lysophospholipase L2 (2-acylglycerophosphoethanolamine, n-C12:0)
   2-Acyl-sn-glycero-3-phosphoethanolamine (n-C12:0) + H2O => Dodecanoate (n-C12:0) + Sn-Glycero-3-phosphoethanolamine + H+  (cytosol)
   Genes: WP_048693742.1

102. Glycerophosphodiester phosphodiesterase (Glycerophosphoethanolamine), EC 3.1.4.46
   Sn-Glycero-3-phosphoethanolamine + H2O => Ethanolamine + Glycerol 3-phosphate + H+  (cytosol)
   Genes: WP_048694907.1

103. Lysophospholipase L2 (2-acylglycerophosphoethanolamine, n-C14:0)
   2-Acyl-sn-glycero-3-phosphoethanolamine (n-C14:0) + H2O => Sn-Glycero-3-phosphoethanolamine + H+ + Tetradecanoate (n-C14:0)  (cytosol)
   Genes: WP_048693742.1

104. Lysophospholipase L2 (2-acylglycerophosphoethanolamine, n-C14:1)
   2-Acyl-sn-glycero-3-phosphoethanolamine (n-C14:1) + H2O => Sn-Glycero-3-phosphoethanolamine + H+ + Tetradecenoate (n-C14:1)  (cytosol)
   Genes: WP_048693742.1

105. Lysophospholipase L2 (2-acylglycerophosphoethanolamine, n-C16:0), EC 3.1.1.5
   2-Acyl-sn-glycero-3-phosphoethanolamine (n-C16:0) + H2O => Sn-Glycero-3-phosphoethanolamine + H+ + Hexadecanoate (n-C16:0)  (cytosol)
   Genes: WP_048693742.1

106. Lysophospholipase L2 (2-acylglycerophosphoethanolamine, n-C16:1)
   2-Acyl-sn-glycero-3-phosphoethanolamine (n-C16:1) + H2O => Sn-Glycero-3-phosphoethanolamine + H+ + Hexadecenoate (n-C16:1)  (cytosol)
   Genes: WP_048693742.1

107. Lysophospholipase L2 (2-acylglycerophosphoethanolamine, n-C18:0), EC 3.1.1.5
   2-Acyl-sn-glycero-3-phosphoethanolamine (n-C18:0) + H2O => Sn-Glycero-3-phosphoethanolamine + H+ + Octadecanoate (n-C18:0)  (cytosol)
   Genes: WP_048693742.1

108. Lysophospholipase L2 (2-acylglycerophosphoethanolamine, n-C18:1)
   2-Acyl-sn-glycero-3-phosphoethanolamine (n-C18:1) + H2O => Sn-Glycero-3-phosphoethanolamine + H+ + Octadecenoate (n-C18:1)  (cytosol)
   Genes: WP_048693742.1

109. Lysophospholipase L2 (2-acylglycerophosphoglycerol, n-C12:0)
   2-Acyl-sn-glycero-3-phosphoglycerol (n-C12:0) + H2O => Dodecanoate (n-C12:0) + Glycerophosphoglycerol + H+  (cytosol)
   Genes: WP_048693742.1

110. Glycerophosphodiester phosphodiesterase (Glycerophosphoglycerol), EC 3.1.4.46
   Glycerophosphoglycerol + H2O => Glycerol + Glycerol 3-phosphate + H+  (cytosol)
   Genes: WP_048694907.1

111. Lysophospholipase L2 (2-acylglycerophosphoglycerol, n-C14:0)
   2-Acyl-sn-glycero-3-phosphoglycerol (n-C14:0) + H2O => Glycerophosphoglycerol + H+ + Tetradecanoate (n-C14:0)  (cytosol)
   Genes: WP_048693742.1

112. Lysophospholipase L2 (2-acylglycerophosphoglycerol, n-C14:1)
   2-Acyl-sn-glycero-3-phosphoglycerol (n-C14:1) + H2O => Glycerophosphoglycerol + H+ + Tetradecenoate (n-C14:1)  (cytosol)
   Genes: WP_048693742.1

113. Lysophospholipase L2 (2-acylglycerophosphoglycerol, n-C16:0)
   2-Acyl-sn-glycero-3-phosphoglycerol (n-C16:0) + H2O => Glycerophosphoglycerol + H+ + Hexadecanoate (n-C16:0)  (cytosol)
   Genes: WP_048693742.1

114. Lysophospholipase L2 (2-acylglycerophosphoglycerol, n-C16:1)
   2-Acyl-sn-glycero-3-phosphoglycerol (n-C16:1) + H2O => Glycerophosphoglycerol + H+ + Hexadecenoate (n-C16:1)  (cytosol)
   Genes: WP_048693742.1

115. Lysophospholipase L2 (2-acylglycerophosphoglycerol, n-C18:0)
   2-Acyl-sn-glycero-3-phosphoglycerol (n-C18:0) + H2O => Glycerophosphoglycerol + H+ + Octadecanoate (n-C18:0)  (cytosol)
   Genes: WP_048693742.1

116. Lysophospholipase L2 (2-acylglycerophosphoglycerol, n-C18:1)
   2-Acyl-sn-glycero-3-phosphoglycerol (n-C18:1) + H2O => Glycerophosphoglycerol + H+ + Octadecenoate (n-C18:1)  (cytosol)
   Genes: WP_048693742.1

117. Phosphatidylglycerol phosphate phosphatase (periplasm, n-C14:0), EC 3.1.3.27
   H2O + Phosphatidylglycerophosphate (didodecanoyl, n-C12:0) => Phosphatidylglycerol (didodecanoyl, n-C12:0) + Phosphate  (periplasm)
   Genes: WP_048692361.1

118. Phospholipase A1 (phosphatidylglycerol, n-C12:0) (periplasm)
   H2O + Phosphatidylglycerol (didodecanoyl, n-C12:0) => 2-Acyl-sn-glycero-3-phosphoglycerol (n-C12:0) + Dodecanoate (n-C12:0) + H+  (periplasm)
   Genes: WP_048694345.1

119. Phospholipase A2 (phosphatidylglycerol, n-C12:0) (periplasm)
   H2O + Phosphatidylglycerol (didodecanoyl, n-C12:0) => 1-Acyl-sn-glycero-3-phosphoglycerol (n-C12:0) + Dodecanoate (n-C12:0) + H+  (periplasm)
   Genes: WP_048694345.1

120. Lysophospholipase L1 (2-acylglycerophosphoglycerol, n-C12:0) (periplasm)
   1-Acyl-sn-glycero-3-phosphoglycerol (n-C12:0) + H2O => Dodecanoate (n-C12:0) + Glycerophosphoglycerol + H+  (periplasm)
   Genes: WP_078061826.1

121. Phosphatidylglycerol phosphate phosphatase (periplasm, n-C14:0)
   H2O + Phosphatidylglycerophosphate (ditetradecanoyl, n-C14:0) => Phosphatidylglycerol (ditetradecanoyl, n-C14:0) + Phosphate  (periplasm)

122. Phospholipase A1 (phosphatidylglycerol, n-C14:0) (periplasm)
   H2O + Phosphatidylglycerol (ditetradecanoyl, n-C14:0) => 2-Acyl-sn-glycero-3-phosphoglycerol (n-C14:0) + H+ + Tetradecanoate (n-C14:0)  (periplasm)
   Genes: WP_048694345.1

123. Phospholipase A2 (phosphatidylglycerol, n-C14:0) (periplasm)
   H2O + Phosphatidylglycerol (ditetradecanoyl, n-C14:0) => 1-Acyl-sn-glycero-3-phosphoglycerol (n-C14:0) + H+ + Tetradecanoate (n-C14:0)  (periplasm)
   Genes: WP_048694345.1

124. Lysophospholipase L1 (2-acylglycerophosphoglycerol, n-C14:0) (periplasm)
   1-Acyl-sn-glycero-3-phosphoglycerol (n-C14:0) + H2O => Glycerophosphoglycerol + H+ + Tetradecanoate (n-C14:0)  (periplasm)
   Genes: WP_078061826.1

125. Phosphatidylglycerol phosphate phosphatase (periplasm, n-C14:1)
   H2O + Phosphatidylglycerophosphate (ditetradec-7-enoyl, n-C14:1) => Phosphatidylglycerol (ditetradec-7-enoyl, n-C14:1) + Phosphate  (periplasm)

126. Phospholipase A1 (phosphatidylglycerol, n-C14:1) (periplasm)
   H2O + Phosphatidylglycerol (ditetradec-7-enoyl, n-C14:1) => 2-Acyl-sn-glycero-3-phosphoglycerol (n-C14:1) + H+ + Tetradecenoate (n-C14:1)  (periplasm)
   Genes: WP_048694345.1

127. Phospholipase A2 (phosphatidylglycerol, n-C14:1) (periplasm)
   H2O + Phosphatidylglycerol (ditetradec-7-enoyl, n-C14:1) => 1-Acyl-sn-glycero-3-phosphoglycerol (n-C14:1) + H+ + Tetradecenoate (n-C14:1)  (periplasm)
   Genes: WP_048694345.1

128. Lysophospholipase L1 (2-acylglycerophosphoglycerol, n-C14:1) (periplasm)
   1-Acyl-sn-glycero-3-phosphoglycerol (n-C14:1) + H2O => Glycerophosphoglycerol + H+ + Tetradecenoate (n-C14:1)  (periplasm)
   Genes: WP_078061826.1

129. Phosphatidylglycerol phosphate phosphatase (periplasm, n-C16:0), EC 3.1.3.27
   H2O + Phosphatidylglycerophosphate (dihexadecanoyl, n-C16:0) => Phosphatidylglycerol (dihexadecanoyl, n-C16:0) + Phosphate  (periplasm)
   Genes: WP_048692361.1

130. Phospholipase A1 (phosphatidylglycerol, n-C16:0) (periplasm)
   H2O + Phosphatidylglycerol (dihexadecanoyl, n-C16:0) => 2-Acyl-sn-glycero-3-phosphoglycerol (n-C16:0) + H+ + Hexadecanoate (n-C16:0)  (periplasm)
   Genes: WP_048694345.1

131. Phospholipase A2 (phosphatidylglycerol, n-C16:0) (periplasm)
   H2O + Phosphatidylglycerol (dihexadecanoyl, n-C16:0) => 1-Acyl-sn-glycero-3-phosphoglycerol (n-C16:0) + H+ + Hexadecanoate (n-C16:0)  (periplasm)
   Genes: WP_048694345.1

132. Lysophospholipase L1 (2-acylglycerophosphoglycerol, n-C16:0) (periplasm)
   1-Acyl-sn-glycero-3-phosphoglycerol (n-C16:0) + H2O => Glycerophosphoglycerol + H+ + Hexadecanoate (n-C16:0)  (periplasm)
   Genes: WP_078061826.1

133. Phosphatidylglycerol phosphate phosphatase (periplasm, n-C16:1), EC 3.1.3.27
   H2O + Phosphatidylglycerophosphate (dihexadec-9-enoyl, n-C16:1) => Phosphatidylglycerol (dihexadec-9-enoyl, n-C16:1) + Phosphate  (periplasm)
   Genes: WP_048692361.1

134. Phospholipase A1 (phosphatidylglycerol, n-C16:1) (periplasm)
   H2O + Phosphatidylglycerol (dihexadec-9-enoyl, n-C16:1) => 2-Acyl-sn-glycero-3-phosphoglycerol (n-C16:1) + H+ + Hexadecenoate (n-C16:1)  (periplasm)
   Genes: WP_048694345.1

135. Phospholipase A2 (phosphatidylglycerol, n-C16:1) (periplasm)
   H2O + Phosphatidylglycerol (dihexadec-9-enoyl, n-C16:1) => 1-Acyl-sn-glycero-3-phosphoglycerol (n-C16:1) + H+ + Hexadecenoate (n-C16:1)  (periplasm)
   Genes: WP_048694345.1

136. Lysophospholipase L1 (2-acylglycerophosphoglycerol, n-C16:1) (periplasm)
   1-Acyl-sn-glycero-3-phosphoglycerol (n-C16:1) + H2O => Glycerophosphoglycerol + H+ + Hexadecenoate (n-C16:1)  (periplasm)
   Genes: WP_078061826.1

137. Phosphatidylglycerol phosphate phosphatase (periplasm, n-C18:0), EC 3.1.3.27
   H2O + Phosphatidylglycerophosphate (dioctadecanoyl, n-C18:0) => Phosphatidylglycerol (dioctadecanoyl, n-C18:0) + Phosphate  (periplasm)
   Genes: WP_048692361.1

138. Phospholipase A1 (phosphatidylglycerol, n-C18:0) (periplasm)
   H2O + Phosphatidylglycerol (dioctadecanoyl, n-C18:0) => 2-Acyl-sn-glycero-3-phosphoglycerol (n-C18:0) + H+ + Octadecanoate (n-C18:0)  (periplasm)
   Genes: WP_048694345.1

139. Phospholipase A2 (phosphatidylglycerol, n-C18:0) (periplasm)
   H2O + Phosphatidylglycerol (dioctadecanoyl, n-C18:0) => 1-Acyl-sn-glycero-3-phosphoglycerol (n-C18:0) + H+ + Octadecanoate (n-C18:0)  (periplasm)
   Genes: WP_048694345.1

140. Lysophospholipase L1 (2-acylglycerophosphoglycerol, n-C18:0) (periplasm)
   1-Acyl-sn-glycero-3-phosphoglycerol (n-C18:0) + H2O => Glycerophosphoglycerol + H+ + Octadecanoate (n-C18:0)  (periplasm)
   Genes: WP_078061826.1

141. Phosphatidylglycerol phosphate phosphatase (periplasm, n-C18:1), EC 3.1.3.27
   H2O + Phosphatidylglycerophosphate (dioctadec-11-enoyl, n-C18:1) => Phosphatidylglycerol (dioctadec-11-enoyl, n-C18:1) + Phosphate  (periplasm)
   Genes: WP_048692361.1

142. Phospholipase A1 (phosphatidylglycerol, n-C18:1) (periplasm)
   H2O + Phosphatidylglycerol (dioctadec-11-enoyl, n-C18:1) => 2-Acyl-sn-glycero-3-phosphoglycerol (n-C18:1) + H+ + Octadecenoate (n-C18:1)  (periplasm)
   Genes: WP_048694345.1

143. Phospholipase A2 (phosphatidylglycerol, n-C18:1) (periplasm)
   H2O + Phosphatidylglycerol (dioctadec-11-enoyl, n-C18:1) => 1-Acyl-sn-glycero-3-phosphoglycerol (n-C18:1) + H+ + Octadecenoate (n-C18:1)  (periplasm)
   Genes: WP_048694345.1

144. Lysophospholipase L1 (2-acylglycerophosphoglycerol, n-C18:1) (periplasm)
   1-Acyl-sn-glycero-3-phosphoglycerol (n-C18:1) + H2O => Glycerophosphoglycerol + H+ + Octadecenoate (n-C18:1)  (periplasm)
   Genes: WP_078061826.1

145. Phospholipase A1 (phosphatidate, n-C12:0) (periplasm), EC 3.1.1.32
   H2O + 1,2-didodecanoyl-sn-glycerol 3-phosphate => 2-dodecanoyl-sn-glycerol 3-phosphate + Dodecanoate (n-C12:0)  (periplasm)
   Genes: WP_048694345.1

146. Phospholipase A1 (phosphatidate, n-C14:0) (periplasm), EC 3.1.1.32
   H2O + 1,2-ditetradecanoyl-sn-glycerol 3-phosphate => 2-tetradecanoyl-sn-glycerol 3-phosphate + Tetradecanoate (n-C14:0)  (periplasm)
   Genes: WP_048694345.1

147. Phospholipase A1 (phosphatidate, n-C14:1) (periplasm), EC 3.1.1.32
   H2O + 1,2-ditetradec-7-enoyl-sn-glycerol 3-phosphate => 2-tetradec-7-enoyl-sn-glycerol 3-phosphate + Tetradecenoate (n-C14:1)  (periplasm)
   Genes: WP_048694345.1

148. Phospholipase A1 (phosphatidate, n-C16:0) (periplasm), EC 3.1.1.32
   H2O + 1,2-dihexadecanoyl-sn-glycerol 3-phosphate => 2-hexadecanoyl-sn-glycerol 3-phosphate + Hexadecanoate (n-C16:0)  (periplasm)
   Genes: WP_048694345.1

149. Phospholipase A1 (phosphatidate, n-C16:1) (periplasm)
   H2O + 1,2-dihexadec-9-enoyl-sn-glycerol 3-phosphate => 2-hexadec-9-enoyl-sn-glycerol 3-phosphate + Hexadecenoate (n-C16:1)  (periplasm)
   Genes: WP_048694345.1

150. Phospholipase A1 (phosphatidate, n-C18:0) (periplasm), EC 3.1.1.32
   H2O + 1,2-dioctadecanoyl-sn-glycerol 3-phosphate => 2-octadecanoyl-sn-glycerol 3-phosphate + Octadecanoate (n-C18:0)  (periplasm)
   Genes: WP_048694345.1

151. Phospholipase A1 (phosphatidate, n-C18:1) (periplasm)
   H2O + 1,2-dioctadec-11-enoyl-sn-glycerol 3-phosphate => 2-octadec-11-enoyl-sn-glycerol 3-phosphate + Octadecenoate (n-C18:1)  (periplasm)
   Genes: WP_048694345.1

152. Phospholipase A1 (phosphatidylethanolamine, n-C12:0) (periplasm)
   H2O + Phosphatidylethanolamine (didodecanoyl, n-C12:0) => 2-Acyl-sn-glycero-3-phosphoethanolamine (n-C12:0) + Dodecanoate (n-C12:0) + H+  (periplasm)
   Genes: WP_048694345.1

153. Phospholipase A1 (phosphatidylethanolamine, n-C14:0) (periplasm)
   H2O + Phosphatidylethanolamine (ditetradecanoyl, n-C14:0) => 2-Acyl-sn-glycero-3-phosphoethanolamine (n-C14:0) + H+ + Tetradecanoate (n-C14:0)  (periplasm)
   Genes: WP_048694345.1

154. Phospholipase A1 (phosphatidylethanolamine, n-C14:1) (periplasm)
   H2O + Phosphatidylethanolamine (ditetradec-7-enoyl, n-C14:1) => 2-Acyl-sn-glycero-3-phosphoethanolamine (n-C14:1) + H+ + Tetradecenoate (n-C14:1)  (periplasm)
   Genes: WP_048694345.1

155. Phospholipase A1 (phosphatidylethanolamine, n-C16:0) (periplasm), EC 3.1.1.32
   H2O + Phosphatidylethanolamine (dihexadecanoyl, n-C16:0) => 2-Acyl-sn-glycero-3-phosphoethanolamine (n-C16:0) + H+ + Hexadecanoate (n-C16:0)  (periplasm)
   Genes: WP_048694345.1

156. Phospholipase A1 (phosphatidylethanolamine, n-C16:1) (periplasm)
   H2O + Phosphatidylethanolamine (dihexadec-9enoyl, n-C16:1) => 2-Acyl-sn-glycero-3-phosphoethanolamine (n-C16:1) + H+ + Hexadecenoate (n-C16:1)  (periplasm)
   Genes: WP_048694345.1

157. Phospholipase A1 (phosphatidylethanolamine, n-C18:0) (periplasm), EC 3.1.1.32
   H2O + Phosphatidylethanolamine (dioctadecanoyl, n-C18:0) => 2-Acyl-sn-glycero-3-phosphoethanolamine (n-C18:0) + H+ + Octadecanoate (n-C18:0)  (periplasm)
   Genes: WP_048694345.1

158. Phospholipase A1 (phosphatidylethanolamine, n-C18:1) (periplasm)
   H2O + Phosphatidylethanolamine (dioctadec-11-enoyl, n-C18:1) => 2-Acyl-sn-glycero-3-phosphoethanolamine (n-C18:1) + H+ + Octadecenoate (n-C18:1)  (periplasm)
   Genes: WP_048694345.1

159. Phospholipase A2 (phosphatidate, n-C12:0) (periplasm), EC 3.1.1.4
   H2O + 1,2-didodecanoyl-sn-glycerol 3-phosphate => 1-dodecanoyl-sn-glycerol 3-phosphate + Dodecanoate (n-C12:0) + H+  (periplasm)
   Genes: WP_048694345.1

160. Lysophospholipase L1 (2-acylglycerophosphotidate, n-C12:0) (periplasm), EC 3.1.1.5
   1-dodecanoyl-sn-glycerol 3-phosphate + H2O => Dodecanoate (n-C12:0) + Glycerol 3-phosphate + H+  (periplasm)
   Genes: WP_078061826.1

161. Phospholipase A2 (phosphatidate, n-C14:0) (periplasm), EC 3.1.1.4
   H2O + 1,2-ditetradecanoyl-sn-glycerol 3-phosphate => 1-tetradecanoyl-sn-glycerol 3-phosphate + H+ + Tetradecanoate (n-C14:0)  (periplasm)
   Genes: WP_048694345.1

162. Lysophospholipase L1 (2-acylglycerophosphotidate, n-C14:0) (periplasm), EC 3.1.1.5
   1-tetradecanoyl-sn-glycerol 3-phosphate + H2O => Glycerol 3-phosphate + H+ + Tetradecanoate (n-C14:0)  (periplasm)
   Genes: WP_078061826.1

163. Phospholipase A2 (phosphatidate, n-C14:1) (periplasm), EC 3.1.1.4
   H2O + 1,2-ditetradec-7-enoyl-sn-glycerol 3-phosphate => 1-tetradec-7-enoyl-sn-glycerol 3-phosphate + H+ + Tetradecenoate (n-C14:1)  (periplasm)
   Genes: WP_048694345.1

164. Lysophospholipase L1 (2-acylglycerophosphotidate, n-C14:1) (periplasm), EC 3.1.1.5
   1-tetradec-7-enoyl-sn-glycerol 3-phosphate + H2O => Glycerol 3-phosphate + H+ + Tetradecenoate (n-C14:1)  (periplasm)
   Genes: WP_078061826.1

165. Phospholipase A2 (phosphatidate, n-C16:0) (periplasm), EC 3.1.1.4
   H2O + 1,2-dihexadecanoyl-sn-glycerol 3-phosphate => 1-hexadecanoyl-sn-glycerol 3-phosphate + H+ + Hexadecanoate (n-C16:0)  (periplasm)
   Genes: WP_048694345.1

166. Lysophospholipase L1 (2-acylglycerophosphotidate, n-C16:0) (periplasm), EC 3.1.1.5
   1-hexadecanoyl-sn-glycerol 3-phosphate + H2O => Glycerol 3-phosphate + H+ + Hexadecanoate (n-C16:0)  (periplasm)
   Genes: WP_078061826.1

167. Phospholipase A2 (phosphatidate, n-C16:1) (periplasm)
   H2O + 1,2-dihexadec-9-enoyl-sn-glycerol 3-phosphate => 1-hexadec-9-enoyl-sn-glycerol 3-phosphate + H+ + Hexadecenoate (n-C16:1)  (periplasm)
   Genes: WP_048694345.1

168. Lysophospholipase L1 (2-acylglycerophosphotidate, n-C16:1) (periplasm)
   1-hexadec-9-enoyl-sn-glycerol 3-phosphate + H2O => Glycerol 3-phosphate + H+ + Hexadecenoate (n-C16:1)  (periplasm)
   Genes: WP_078061826.1

169. Phospholipase A2 (phosphatidate, n-C18:0) (periplasm), EC 3.1.1.4
   H2O + 1,2-dioctadecanoyl-sn-glycerol 3-phosphate => 1-octadecanoyl-sn-glycerol 3-phosphate + H+ + Octadecanoate (n-C18:0)  (periplasm)
   Genes: WP_048694345.1

170. Lysophospholipase L1 (2-acylglycerophosphotidate, n-C18:0) (periplasm), EC 3.1.1.5
   1-octadecanoyl-sn-glycerol 3-phosphate + H2O => Glycerol 3-phosphate + H+ + Octadecanoate (n-C18:0)  (periplasm)
   Genes: WP_078061826.1

171. Phospholipase A2 (phosphatidate, n-C18:1) (periplasm)
   H2O + 1,2-dioctadec-11-enoyl-sn-glycerol 3-phosphate => 1-octadec-11-enoyl-sn-glycerol 3-phosphate + H+ + Octadecenoate (n-C18:1)  (periplasm)
   Genes: WP_048694345.1

172. Lysophospholipase L1 (2-acylglycerophosphotidate, n-C18:1) (periplasm)
   1-octadec-11-enoyl-sn-glycerol 3-phosphate + H2O => Glycerol 3-phosphate + H+ + Octadecenoate (n-C18:1)  (periplasm)
   Genes: WP_078061826.1

173. Phospholipase A2 (phosphatidylethanolamine, n-C12:0) (periplasm)
   H2O + Phosphatidylethanolamine (didodecanoyl, n-C12:0) => 1-Acyl-sn-glycero-3-phosphoethanolamine (n-C12:0) + Dodecanoate (n-C12:0) + H+  (periplasm)
   Genes: WP_048694345.1

174. Lysophospholipase L1 (2-acylglycerophosphoethanolamine, n-C12:0) (periplasm)
   1-Acyl-sn-glycero-3-phosphoethanolamine (n-C12:0) + H2O => Dodecanoate (n-C12:0) + Sn-Glycero-3-phosphoethanolamine + H+  (periplasm)
   Genes: WP_078061826.1

175. Phospholipase A2 (phosphatidylethanolamine, n-C14:0) (periplasm)
   H2O + Phosphatidylethanolamine (ditetradecanoyl, n-C14:0) => 1-Acyl-sn-glycero-3-phosphoethanolamine (n-C14:0) + H+ + Tetradecanoate (n-C14:0)  (periplasm)
   Genes: WP_048694345.1

176. Lysophospholipase L1 (2-acylglycerophosphoethanolamine, n-C14:0) (periplasm)
   1-Acyl-sn-glycero-3-phosphoethanolamine (n-C14:0) + H2O => Sn-Glycero-3-phosphoethanolamine + H+ + Tetradecanoate (n-C14:0)  (periplasm)
   Genes: WP_078061826.1

177. Phospholipase A2 (phosphatidylethanolamine, n-C14:1) (periplasm)
   H2O + Phosphatidylethanolamine (ditetradec-7-enoyl, n-C14:1) => 1-Acyl-sn-glycero-3-phosphoethanolamine (n-C14:1) + H+ + Tetradecenoate (n-C14:1)  (periplasm)
   Genes: WP_048694345.1

178. Lysophospholipase L1 (2-acylglycerophosphoethanolamine, n-C14:1) (periplasm)
   1-Acyl-sn-glycero-3-phosphoethanolamine (n-C14:1) + H2O => Sn-Glycero-3-phosphoethanolamine + H+ + Tetradecenoate (n-C14:1)  (periplasm)
   Genes: WP_078061826.1

179. Phospholipase A2 (phosphatidylethanolamine, n-C16:0) (periplasm)
   H2O + Phosphatidylethanolamine (dihexadecanoyl, n-C16:0) => 1-Acyl-sn-glycero-3-phosphoethanolamine (n-C16:0) + H+ + Hexadecanoate (n-C16:0)  (periplasm)
   Genes: WP_048694345.1

180. Lysophospholipase L1 (2-acylglycerophosphoethanolamine, n-C16:0) (periplasm)
   1-Acyl-sn-glycero-3-phosphoethanolamine (n-C16:0) + H2O => Sn-Glycero-3-phosphoethanolamine + H+ + Hexadecanoate (n-C16:0)  (periplasm)
   Genes: WP_078061826.1

181. Phospholipase A2 (phosphatidylethanolamine, n-C16:1) (periplasm)
   H2O + Phosphatidylethanolamine (dihexadec-9enoyl, n-C16:1) => 1-Acyl-sn-glycero-3-phosphoethanolamine (n-C16:1) + H+ + Hexadecenoate (n-C16:1)  (periplasm)
   Genes: WP_048694345.1

182. Lysophospholipase L1 (2-acylglycerophosphoethanolamine, n-C16:1) (periplasm)
   1-Acyl-sn-glycero-3-phosphoethanolamine (n-C16:1) + H2O => Sn-Glycero-3-phosphoethanolamine + H+ + Hexadecenoate (n-C16:1)  (periplasm)
   Genes: WP_078061826.1

183. Phospholipase A2 (phosphatidylethanolamine, n-C18:0) (periplasm)
   H2O + Phosphatidylethanolamine (dioctadecanoyl, n-C18:0) => 1-Acyl-sn-glycero-3-phosphoethanolamine (n-C18:0) + H+ + Octadecanoate (n-C18:0)  (periplasm)
   Genes: WP_048694345.1

184. Lysophospholipase L1 (2-acylglycerophosphoethanolamine, n-C18:0) (periplasm)
   1-Acyl-sn-glycero-3-phosphoethanolamine (n-C18:0) + H2O => Sn-Glycero-3-phosphoethanolamine + H+ + Octadecanoate (n-C18:0)  (periplasm)
   Genes: WP_078061826.1

185. Phospholipase A2 (phosphatidylethanolamine, n-C18:1) (periplasm)
   H2O + Phosphatidylethanolamine (dioctadec-11-enoyl, n-C18:1) => 1-Acyl-sn-glycero-3-phosphoethanolamine (n-C18:1) + H+ + Octadecenoate (n-C18:1)  (periplasm)
   Genes: WP_048694345.1

186. Lysophospholipase L1 (2-acylglycerophosphoethanolamine, n-C18:1) (periplasm)
   1-Acyl-sn-glycero-3-phosphoethanolamine (n-C18:1) + H2O => Sn-Glycero-3-phosphoethanolamine + H+ + Octadecenoate (n-C18:1)  (periplasm)
   Genes: WP_078061826.1